# Two-component system - Treponema denticola
KEGG pathway tde02020
Organism: Treponema denticola (Prokaryotes > Bacteria > Spirochaetota > Treponema)
Derived from the reference map by orthology, which does not show that the pathway is active here.
Class: Environmental Information Processing > Signal transduction

Interactions and regulation (reference wiring, genes placed by orthology):
  Key: -> activation, -| inhibition, => induced expression, =| repressed expression, --- binding, -+- dissociation, ..> indirect effect, -/- lost interaction, ... state change.
  Bacitracin is linked to the complex of TDE_0658 [braE] + TDE_0657 [braD] (relation type not given)
  the complex of cheA + dmcB group (dmcB, prtB, dmcA, TDE_0072 [mcp], TDE_0169 [mcp], TDE_0178 [mcp], TDE_0181 [mcp], TDE_0484 [mcp], TDE_0619 [mcp], TDE_0640 [mcp], TDE_0850 [mcp], TDE_1009 [mcp], TDE_1054 [mcp], TDE_1284 [mcp], TDE_1386 [mcp], TDE_2142 [mcp], TDE_2270 [mcp], TDE_2496 [mcp], TDE_2549 [mcp], TDE_2783 [mcp]) + cheW-1/cheW-2 -> cheY; cheB (phosphorylation)
  cheB -| dmcB group (demethylation)
  cheR -> dmcB group (methylation)
  TDE_0201 [flgM] -| fliA
  TDE_0658 [braE] -> TDE_0656 [braS]
  TDE_0656 [braS] -> TDE_0655 [braR] (phosphorylation)
  TDE_0655 [braR] => TDE_0657 [braD]; TDE_0658 [braE]

Genes:
  TDE_1004: flagellar filament core protein [K02406]
  TDE_1475: flagellar filament core protein [K02406]
  TDE_1477: flagellar filament core protein [K02406]
  fliA (TDE_2683): RNA polymerase sigma-27 factor [K02405]
  motA (TDE_2766): motility protein A [K02556]
  dnaA (TDE_0001): chromosomal replication initiator protein DnaA [K02313]
  TDE_0658: ABC transporter, permease protein [K19084]
  TDE_0657: ABC transporter, ATP-binding protein [K19083]
  TDE_0656: sensor histidine kinase, putative [K19081; EC 2.7.13.3]
  TDE_0655: response regulator [K19082]
  TDE_0633: D-alanyl-D-alanine carboxypeptidase, putative [K07260; EC 3.4.17.14]
  TDE_0492: sensor histidine kinase/response regulator [K18940; EC 2.7.13.3]
  citC (TDE_1522): citrate lyase ligase [K01910; EC 6.2.1.22]
  citD (TDE_1633): citrate lyase acyl carrier protein [K01646]
  citE (TDE_1632): citrate lyase, beta subunit [K01644; EC 4.1.3.34]
  citF (TDE_1631): citrate lyase, alpha subunit [K01643; EC 2.8.3.10]
  TDE_1523: citXG protein, putative [K13927; EC 2.7.7.61, 2.4.2.52]
  TDE_2446: malate dehydrogenase [K00027; EC 1.1.1.38]
  TDE_2700: citrate carrier protein, CCS family [K11616]
  csrA (TDE_2355): carbon storage regulator [K03563]
  TDE_2079: sigma-54 dependent transcriptional regulator, putative [K02584]
  TDE_2404: RNA polymerase sigma-54 factor, putative [K03092]
  cheR (TDE_0647): chemotaxis protein methyltransferase [K00575; EC 2.1.1.80]
  dmcB (TDE_0345): methyl-accepting chemotaxis protein DmcB [K03406]
  prtB (TDE_0346): protease PrtB [K03406]
  dmcA (TDE_0347): methyl-accepting chemotaxis protein DmcA [K03406]
  TDE_0072: methyl-accepting chemotaxis protein [K03406]
  TDE_0169: methyl-accepting chemotaxis domain protein [K03406]
  TDE_0178: methyl-accepting chemotaxis protein [K03406]
  TDE_0181: methyl-accepting chemotaxis protein [K03406]
  TDE_0484: methyl-accepting chemotaxis protein [K03406]
  TDE_0619: methyl-accepting chemotaxis protein [K03406]
  TDE_0640: methyl-accepting chemotaxis protein [K03406]
  TDE_0850: methyl-accepting chemotaxis protein [K03406]
  TDE_1009: methyl-accepting chemotaxis protein [K03406]
  TDE_1054: methyl-accepting chemotaxis protein [K03406]
  TDE_1284: methyl-accepting chemotaxis protein, putative [K03406]
  TDE_1386: methyl-accepting chemotaxis protein [K03406]
  TDE_2142: methyl-accepting chemotaxis protein [K03406]
  TDE_2270: methyl-accepting chemotaxis protein [K03406]
  TDE_2496: methyl-accepting chemotaxis protein [K03406]
  TDE_2549: methyl-accepting chemotaxis protein [K03406]
  TDE_2783: methyl-accepting chemotaxis protein [K03406]
  cheW-1 (TDE_1492): chemotaxis protein CheW [K03408]
  cheW-2 (TDE_1589): purine-binding chemotaxis protein [K03408]
  cheA (TDE_1491): chemotaxis protein CheA [K03407; EC 2.7.13.3]
  cheY (TDE_1494): chemotaxis protein CheY [K03413]
  cheB (TDE_0648): protein-glutamate methylesterase [K03412; EC 3.1.1.61, 3.5.1.44]
  TDE_0201: conserved hypothetical protein [K02398]
